Pathway: Pentose phosphate pathway - Ralstonia syzygii subsp. celebesensis
KEGG pathway rsg00030
Organism: Ralstonia syzygii subsp. celebesensis (Prokaryotes > Bacteria > Betaproteobacteria > Ralstonia)
Projected from a reference pathway through KEGG orthologs, so not all of it need apply to this organism.
Only part of this genome's gene assignments is listed here.
Class: Metabolism > Carbohydrate metabolism

[Pentose phosphate pathway, non-oxidative phase, fructose-6P => ribose-5P (module M00007, complete in this genome)]
1) D-Fructose 6-phosphate + D-Glyceraldehyde 3-phosphate <=> D-Erythrose 4-phosphate + D-Xylulose 5-phosphate (R01067, EC 2.2.1.1). Catalysed by transketolase: tkt (JK151_14730).
2) D-Erythrose 4-phosphate + D-Fructose 6-phosphate <=> Sedoheptulose 7-phosphate + D-Glyceraldehyde 3-phosphate. Sedoheptulose 7-phosphate + D-Glyceraldehyde 3-phosphate <=> D-Erythrose 4-phosphate + D-Fructose 6-phosphate (R08575, EC 2.2.1.2). Catalysed by transaldolase: tal (JK151_10130).
3) Sedoheptulose 7-phosphate + D-Glyceraldehyde 3-phosphate <=> D-Ribose 5-phosphate + D-Xylulose 5-phosphate (R01641, EC 2.2.1.1). Catalysed by transketolase: tkt.
4) D-Xylulose 5-phosphate <=> D-Ribulose 5-phosphate. D-Ribulose 5-phosphate <=> D-Xylulose 5-phosphate (R01529, EC 5.1.3.1). Catalysed by ribulose-phosphate 3-epimerase: rpe (JK151_15395).
5) D-Ribulose 5-phosphate <=> D-Ribose 5-phosphate. D-Ribose 5-phosphate <=> D-Ribulose 5-phosphate (R01056, EC 5.3.1.6). Catalysed by ribose 5-phosphate isomerase A: rpiA (JK151_10135).

[Entner-Doudoroff pathway, glucose-6P => glyceraldehyde-3P + pyruvate (module M00008, complete in this genome)]
1) beta-D-Glucose 6-phosphate => D-Glucono-1,5-lactone 6-phosphate. beta-D-Glucose 6-phosphate + NADP+ <=> D-Glucono-1,5-lactone 6-phosphate + NADPH + H+ (R02736, EC 1.1.1.363, 1.1.1.49). Catalysed by glucose-6-phosphate 1-dehydrogenase: zwf (JK151_18530).
2) D-Glucono-1,5-lactone 6-phosphate => 6-Phospho-D-gluconate. D-Glucono-1,5-lactone 6-phosphate + H2O <=> 6-Phospho-D-gluconate (R02035, EC 3.1.1.31). Catalysed by 6-phosphogluconolactonase: pgl (JK151_18525); 6-phosphogluconolactonase: JK151_02110.
3) 6-Phospho-D-gluconate => 2-Dehydro-3-deoxy-6-phospho-D-gluconate. 6-Phospho-D-gluconate <=> 2-Dehydro-3-deoxy-6-phospho-D-gluconate + H2O (R02036, EC 4.2.1.12). Catalysed by phosphogluconate dehydratase: JK151_18535.
4) 2-Dehydro-3-deoxy-6-phospho-D-gluconate <=> D-Glyceraldehyde 3-phosphate + Pyruvate (R05605, EC 4.1.2.14). Catalysed by 2-dehydro-3-deoxyphosphogluconate aldolase / (4S)-4-hydroxy-2-oxoglutarate aldolase: JK151_13530.

[Pentose phosphate pathway (Pentose phosphate cycle) (module M00004, partly present)]
1) beta-D-Glucose 6-phosphate => D-Glucono-1,5-lactone 6-phosphate. Reaction R02736 (zwf), as in step 1 of module M00008. Alternatively: beta-D-Glucose 6-phosphate + NAD+ <=> D-Glucono-1,5-lactone 6-phosphate + NADH + H+ (R10907, EC 1.1.1.363). Catalysed by glucose-6-phosphate 1-dehydrogenase: zwf.
2) D-Glucono-1,5-lactone 6-phosphate => 6-Phospho-D-gluconate. Reaction R02035 (pgl, JK151_02110), as in step 2 of module M00008.
3) 6-Phospho-D-gluconate => D-Ribulose 5-phosphate. Reaction R01528 or R10221.
4) D-Ribulose 5-phosphate <=> D-Xylulose 5-phosphate. Reaction R01529 (rpe), as in step 4 of module M00007.
5) From the product of step 3: D-Ribulose 5-phosphate <=> D-Ribose 5-phosphate. Reaction R01056 (rpiA), as in step 5 of module M00007.
6) D-Ribose 5-phosphate + D-Xylulose 5-phosphate <=> Sedoheptulose 7-phosphate + D-Glyceraldehyde 3-phosphate. Reaction R01641 (tkt), as in step 3 of module M00007.
7) Sedoheptulose 7-phosphate + D-Glyceraldehyde 3-phosphate <=> D-Erythrose 4-phosphate + D-Fructose 6-phosphate. Reaction R08575 (tal), as in step 2 of module M00007.
8) D-Erythrose 4-phosphate + D-Xylulose 5-phosphate <=> D-Fructose 6-phosphate + D-Glyceraldehyde 3-phosphate. Reaction R01067 (tkt), as in step 1 of module M00007.
9) D-Fructose 6-phosphate <=> alpha-D-Glucose 6-phosphate. alpha-D-Glucose 6-phosphate <=> D-Fructose 6-phosphate (R13199, EC 5.3.1.9). Catalysed by glucose-6-phosphate isomerase: pgi (JK151_06650).
10) alpha-D-Glucose 6-phosphate <=> beta-D-Glucose 6-phosphate (R02739, EC 5.3.1.9). Catalysed by glucose-6-phosphate isomerase: pgi.

[Further reactions]
  D-Fructose 1,6-bisphosphate <=> D-Glyceraldehyde 3-phosphate. D-Fructose 1,6-bisphosphate <=> Glycerone phosphate + D-Glyceraldehyde 3-phosphate (R01068, EC 4.1.2.13). Catalysed by fructose-bisphosphate aldolase, class II: JK151_05550.
  D-Ribose 5-phosphate <=> 5-Phospho-alpha-D-ribose 1-diphosphate. ATP + D-Ribose 5-phosphate <=> AMP + 5-Phospho-alpha-D-ribose 1-diphosphate (R01049, EC 2.7.6.1). Catalysed by ribose-phosphate pyrophosphokinase: JK151_03400.
  2-Dehydro-3-deoxy-D-gluconate => 2-Dehydro-3-deoxy-6-phospho-D-gluconate. ATP + 2-Dehydro-3-deoxy-D-gluconate <=> ADP + 2-Dehydro-3-deoxy-6-phospho-D-gluconate (R01541, EC 2.7.1.45). Catalysed by 2-dehydro-3-deoxygluconokinase: JK151_13500.
  D-Fructose 1,6-bisphosphate => D-Fructose 6-phosphate. D-Fructose 1,6-bisphosphate + H2O <=> D-Fructose 6-phosphate + Orthophosphate (R00762, EC 3.1.3.11). Catalysed by fructose-1,6-bisphosphatase I: JK151_13040.
  alpha-D-Glucose 6-phosphate <=> beta-D-Fructose 6-phosphate (R02740, EC 5.3.1.9). Catalysed by glucose-6-phosphate isomerase: pgi.
  D-Gluconic acid => 6-Phospho-D-gluconate. ATP + D-Gluconic acid <=> ADP + 6-Phospho-D-gluconate (R01737, EC 2.7.1.12). Catalysed by gluconokinase: JK151_00650.
  D-Gluconic acid <=> 2-Keto-D-gluconic acid. D-Gluconic acid + NADP+ <=> 2-Keto-D-gluconic acid + NADPH + H+ (R01739, EC 1.1.1.215). Catalysed by glyoxylate/hydroxypyruvate/2-ketogluconate reductase: JK151_19435.
  D-Glycerate => 2-Phospho-D-glycerate. D-Glycerate + ATP <=> 2-Phospho-D-glycerate + ADP (R08572, EC 2.7.1.165). Catalysed by glycerate 2-kinase: JK151_00430.
  D-Glucose => D-Glucono-1,5-lactone. D-Glucose + Quinone <=> D-Glucono-1,5-lactone + Hydroquinone (R00305, EC 1.1.5.9). Catalysed by glucose dehydrogenase: JK151_18245.
  alpha-D-Ribose 1-phosphate <=> D-Ribose 5-phosphate (R01057, EC 5.4.2.2). Catalysed by phosphomannomutase / phosphoglucomutase: JK151_01210.

[Modules complete in this genome]
  PRPP biosynthesis, ribose-5P => PRPP (M00005)
  Pentose phosphate pathway, non-oxidative phase, fructose-6P => ribose-5P (M00007)
  Entner-Doudoroff pathway, glucose-6P => glyceraldehyde-3P + pyruvate (M00008)
